Shoot gravitropism: development, growth, and architecture of shoot in response to gravity

Organism: Cajanus cajan
Source: Plant Reactome R-CCA-9924422; GO: gravitropism (GO:0009630)

Inferred computationally, by protein orthology, from the curated rice pathway; names of forms and residue numbers follow that pathway's proteins.

Parent pathway: Gravitropism under normal or artificial gravity environments
Child pathways:
- Gravity sensing and statolith sedimentation
- Strigolactone signaling
- Strigolactone-mediated axillary bud dormancy and suppression of tillering
- Shoot (tiller) formation and regulation of tiller angle

Members (sub-pathways included) (44): C.cajan_00953, C.cajan_01609, C.cajan_01827, C.cajan_02959, C.cajan_02973, C.cajan_04755, C.cajan_06121, C.cajan_06862, C.cajan_07476, C.cajan_09155, C.cajan_09273, C.cajan_09464, C.cajan_09544, C.cajan_10234, C.cajan_11046, C.cajan_12636, C.cajan_12642, C.cajan_13058, C.cajan_15228, C.cajan_17973, C.cajan_18625, C.cajan_19743, C.cajan_21133, C.cajan_22103, C.cajan_23670, C.cajan_25090, C.cajan_25307, C.cajan_25764, C.cajan_28490, C.cajan_28917, C.cajan_29031, C.cajan_30373, C.cajan_30388, C.cajan_30804, C.cajan_31775, C.cajan_33059, C.cajan_34936, C.cajan_37643, C.cajan_40498, C.cajan_41384, C.cajan_43747, C.cajan_44443, C.cajan_46140, C.cajan_46447